MapMan bin: Protein biosynthesis > organelle machinery > plastidial ribosome > large ribosomal subunit proteome > component psRPL12
Species: Tripterygium wilfordii
Database: MapMan bin assignment (PLAZA 5.0)
Identifier: 17.7.2.1.10
Parent bin: Protein biosynthesis > organelle machinery > plastidial ribosome > large ribosomal subunit proteome

Genes assigned to this bin (1):
- TWI12G0626
